Organism: Physcomitrium patens
Source: MapMan bin assignment (MapMan store resource 542)

Genes assigned to this bin (2):
- pp3c15_17010v3.1
- pp3c3_33380v3.1

MapMan bin: Cell wall organisation > cutin and suberin > export > suberin/cutin lipid exporter (DSO)
Identifier: 21.9.4.1
Parent bin: Cell wall organisation > cutin and suberin > export
